Carbohydrate-active enzymes of one genome, by CAZy family (locus or protein name [GenBank protein]).
Glycoside Hydrolases (GH) in 32 proteins; GlycosylTransferases (GT) in 43 proteins; Polysaccharide Lyases (PL) in 2 proteins; Carbohydrate Esterases (CE) in 2 proteins; Carbohydrate-Binding Modules (CBM) in 7 proteins

GH3
  TCK1_1656 [QHB27002.1]
  TCK1_4329 [QHB29675.1]
GH13
  TCK1_3604 [QHB28950.1]
  TCK1_2867 [QHB28213.1]
  TCK1_3605 [QHB28951.1]
  TCK1_3599 [QHB28945.1]
GH15
  TCK1_3591 (fragment) [QHB28937.1]
GH17
  TCK1_1325 [QHB26671.1]
  TCK1_1087 [QHB26433.1]
GH23
  TCK1_1816 [QHB27162.1]
  TCK1_982 [QHB26328.1]
  TCK1_1641 [QHB26987.1]
  TCK1_2495 [QHB27841.1]
GH23+CBM50+CBM50
  TCK1_3693 [QHB29039.1]
GH28
  TCK1_3336 [QHB28682.1]
GH50
  TCK1_4210 [QHB29556.1]
GH73
  TCK1_3922 [QHB29268.1]
GH77
  TCK1_3598 [QHB28944.1]
GH102
  TCK1_4951 [QHB30297.1]
GH103
  TCK1_4778 [QHB30124.1]
  TCK1_4785 [QHB30131.1]
GH148
  TCK1_2711 [QHB28057.1]
GH186
  TCK1_5008 [QHB30354.1]
GHnc
  TCK1_4717 [QHB30063.1]
  TCK1_3502 [QHB28848.1]
  TCK1_1500 [QHB26846.1]
  TCK1_4784 [QHB30130.1]
GT2
  TCK1_5007 [QHB30353.1]
  TCK1_1086 (fragment) [QHB26432.1]
  TCK1_3918 [QHB29264.1]
  TCK1_3914 [QHB29260.1]
  TCK1_2703 [QHB28049.1]
  TCK1_2277 [QHB27623.1]
  TCK1_2705 [QHB28051.1]
  TCK1_4490 [QHB29836.1]
  TCK1_2700 [QHB28046.1]
GT2+GT2+GTnc
  TCK1_3919 [QHB29265.1]
GT4
  TCK1_4913 [QHB30259.1]
  TCK1_4918 [QHB30264.1]
  TCK1_1376 [QHB26722.1]
  TCK1_1392 [QHB26738.1]
  TCK1_1389 [QHB26735.1]
  TCK1_763 [QHB26109.1]
  TCK1_1390 [QHB26736.1]
  TCK1_1634 [QHB26980.1]
  TCK1_1377 [QHB26723.1]
  TCK1_320 [QHB25666.1]
  TCK1_4365 [QHB29711.1]
  TCK1_2701 [QHB28047.1]
GT5
  TCK1_3596 [QHB28942.1]
GT9
  TCK1_319 [QHB25665.1]
  TCK1_318 [QHB25664.1]
GT19
  TCK1_1192 [QHB26538.1]
GT26
  TCK1_2699 [QHB28045.1]
GT28
  TCK1_4433 [QHB29779.1]
GT30
  TCK1_4903 [QHB30249.1]
GT35
  TCK1_5023 [QHB30369.1]
GT51
  TCK1_5063 [QHB30409.1]
  TCK1_5087 [QHB30433.1]
  TCK1_558 [QHB25904.1]
  TCK1_4605 [QHB29951.1]
GT73
  TCK1_2774 [QHB28120.1]
GT84+GH189+GH94
  TCK1_2730 [QHB28076.1]
GT104
  TCK1_1439 [QHB26785.1]
GT119
  TCK1_4434 [QHB29780.1]
  TCK1_4786 [QHB30132.1]
GT121
  TCK1_4911 [QHB30257.1]
GTnc
  TCK1_4915 [QHB30261.1]
  TCK1_1374 [QHB26720.1]
PL5
  TCK1_4496 (fragment) [QHB29842.1]
PL7
  TCK1_3125 [QHB28471.1]
CE4
  TCK1_3826 [QHB29172.1]
CE11
  TCK1_4427 [QHB29773.1]
CBM48+GH13
  TCK1_3597 [QHB28943.1]
  TCK1_3603 [QHB28949.1]
  TCK1_3601 [QHB28947.1]
CBM50
  TCK1_4876 [QHB30222.1]
  TCK1_229 [QHB25575.1]
  TCK1_1210 [QHB26556.1]

Together, these records describe Pseudomonas monteilii TCU-CK1.